Pathway: Glycolysis / Gluconeogenesis - Chryseobacterium chendengshani
KEGG pathway cchn00010
Organism: Chryseobacterium chendengshani (Prokaryotes > Bacteria > Bacteroidota > Chryseobacterium)
Derived from the reference map by orthology, which does not show that the pathway is active here.
Only part of this genome's gene assignments is listed here.
Class: Metabolism > Carbohydrate metabolism

Glycolysis is the process of converting glucose into pyruvate and generating small amounts of ATP (energy) and NADH (reducing power). It is a central pathway that produces important precursor metabolites: six-carbon compounds of glucose-6P and fructose-6P and three-carbon compounds of glycerone-P, glyceraldehyde-3P, glycerate-3P, phosphoenolpyruvate, and pyruvate. Acetyl-CoA, another important precursor metabolite, is produced by oxidative decarboxylation of pyruvate. When the enzyme genes of this pathway are examined in completely sequenced genomes, the reaction steps of three-carbon compounds from glycerone-P to pyruvate form a conserved core module, which is found in almost all organisms and which sometimes contains operon structures in bacterial genomes. Gluconeogenesis is a synthesis pathway of glucose from noncarbohydrate precursors. It is essentially a reversal of glycolysis with minor variations of alternative paths.

Reactions:
  Phosphoenolpyruvate => Pyruvate. ATP + Pyruvate <=> ADP + Phosphoenolpyruvate (R00200, EC 2.7.1.40). Catalysed by pyruvate kinase: pyk (K0U91_08815).
  Enzyme N6-(dihydrolipoyl)lysine <=> Enzyme N6-(lipoyl)lysine. Enzyme N6-(dihydrolipoyl)lysine + NAD+ <=> Enzyme N6-(lipoyl)lysine + NADH + H+ (R07618, EC 1.8.1.4). Catalysed by dihydrolipoyl dehydrogenase: lpdA (K0U91_11855), lpdA (K0U91_13395).
  Acetate => Acetyl-CoA. ATP + Acetate + CoA <=> AMP + Diphosphate + Acetyl-CoA (R00235, EC 6.2.1.1). Catalysed by acetyl-CoA synthetase: acs (K0U91_15680).
